# Pyrimidine metabolism - Solea senegalensis (Senegalese sole)
KEGG pathway ssen00240
Organism: Solea senegalensis (Senegalese sole) (Eukaryotes > Animals > Fishes > other Teleostei)
The steps and any description are KEGG's general ones. This genome's genes are matched to them by orthology.
Class: Metabolism > Nucleotide metabolism

## Pyrimidine degradation, uracil => beta-alanine, thymine => 3-aminoisobutanoate (module M00046, complete in this genome)
Step 1: Uracil <=> 5,6-Dihydrouracil. 5,6-Dihydrouracil + NADP+ <=> Uracil + NADPH + H+ (R00978, EC 1.3.1.2). Catalysed by dihydropyrimidine dehydrogenase (NADP+): dpydb (122777477).
Step 2: 5,6-Dihydrouracil <=> 3-Ureidopropionate. 5,6-Dihydrouracil + H2O <=> 3-Ureidopropionate (R02269, EC 3.5.2.2). Catalysed by dihydropyrimidinase: dpys (122775113).
Step 3: 3-Ureidopropionate => beta-Alanine. 3-Ureidopropionate + H2O <=> beta-Alanine + CO2 + Ammonia (R00905, EC 3.5.1.6). Catalysed by beta-ureidopropionase: upb1 (122769103).
Step 4: New starting compound: Thymine <=> (R)-5,6-Dihydrothymine. (R)-5,6-Dihydrothymine + NADP+ <=> Thymine + NADPH + H+ (R01415, EC 1.3.1.2). Catalysed by dihydropyrimidine dehydrogenase (NADP+): dpydb.
Step 5: (R)-5,6-Dihydrothymine <=> (R)-3-Ureidoisobutyrate. (R)-5,6-Dihydrothymine + H2O <=> (R)-3-Ureidoisobutyrate (R03055, EC 3.5.2.2). Catalysed by dihydropyrimidinase: dpys.
Step 6: (R)-3-Ureidoisobutyrate => (R)-3-Amino-2-methylpropanoate. (R)-3-Ureidoisobutyrate + H2O <=> (R)-3-Amino-2-methylpropanoate + CO2 + Ammonia (R04666, EC 3.5.1.6). Catalysed by beta-ureidopropionase: upb1.

## Pyrimidine deoxyribonucleotide biosynthesis, UDP => dTTP (module M00938, complete in this genome)
Step 1: UDP => dUDP. dUDP + Thioredoxin disulfide + H2O <=> Thioredoxin + UDP (R02018, EC 1.17.4.1). Catalysed by ribonucleoside-diphosphate reductase subunit M1: 122773952, 122780007; ribonucleoside-diphosphate reductase subunit M2: rrm2b (122786447), 122762551, 122784352, 122784353.
Step 2: dUDP <=> dUTP. ATP + dUDP <=> ADP + dUTP (R02331, EC 2.7.4.6). Catalysed by nucleoside-diphosphate kinase: nme7 (122781318), 122763217, nme6 (122783730), nme4 (122785358), nme3 (122785360), 122759665; adenylate/nucleoside-diphosphate kinase: ak9 (122783881).
Step 3: dUTP => dUMP. dUTP + H2O <=> dUMP + Diphosphate (R02100, EC 3.6.1.23). Catalysed by dUTP diphosphatase: dut (122771918).
Step 4: dUMP => dTMP. dUMP + 5,10-Methylenetetrahydrofolate <=> Dihydrofolate + dTMP (R02101, EC 2.1.1.45). Catalysed by thymidylate synthase: tyms (122781280).
Step 5: dTMP => dTDP. ATP + dTMP <=> ADP + dTDP (R02094, EC 2.7.4.9). Catalysed by dTMP kinase: 122760463, 122760684.
Step 6: dTDP <=> dTTP. ATP + dTDP <=> ADP + dTTP (R02093, EC 2.7.4.6). Catalysed by nucleoside-diphosphate kinase: nme7, 122763217, nme6, nme4, nme3, 122759665; adenylate/nucleoside-diphosphate kinase: ak9.

## Pyrimidine ribonucleotide biosynthesis, UMP => UDP/UTP,CDP/CTP (module M00052, complete in this genome)
Step 1: UMP <=> UDP. ATP + UMP <=> ADP + UDP (R00158, EC 2.7.4.14). Catalysed by UMP-CMP kinase: cmpk1 (122772816).
Step 2: UDP <=> UTP. ATP + UDP <=> ADP + UTP (R00156, EC 2.7.4.6). Catalysed by nucleoside-diphosphate kinase: nme7, 122763217, nme6, nme4, nme3, 122759665; adenylate/nucleoside-diphosphate kinase: ak9.
Step 3: UTP => CTP. ATP + UTP + Ammonia <=> ADP + Orthophosphate + CTP (R00571, EC 6.3.4.2). Catalysed by CTP synthase: 122774983, 122786211. Alternatively: ATP + UTP + L-Glutamine + H2O <=> ADP + Orthophosphate + CTP + L-Glutamate (R00573, EC 6.3.4.2). Catalysed by CTP synthase: 122774983, 122786211.
Step 4: CTP <=> CDP. ATP + CDP <=> ADP + CTP (R00570, EC 2.7.4.6). Catalysed by nucleoside-diphosphate kinase: nme7, 122763217, nme6, nme4, nme3, 122759665; adenylate/nucleoside-diphosphate kinase: ak9.

## Deoxyribonucleotide biosynthesis, ADP/GDP/CDP/UDP => dATP/dGTP/dCTP/dUTP (module M00053, complete in this genome)
Step 1: ADP => dADP. dADP + Thioredoxin disulfide + H2O <=> Thioredoxin + ADP (R02017, EC 1.17.4.1). Catalysed by ribonucleoside-diphosphate reductase subunit M1: 122773952, 122780007; ribonucleoside-diphosphate reductase subunit M2: rrm2b, 122762551, 122784352, 122784353.
Step 2: dADP => dATP. ATP + dADP <=> ADP + dATP (R01137, EC 2.7.4.6). Catalysed by nucleoside-diphosphate kinase: nme7, 122763217, nme6, nme4, nme3, 122759665; adenylate/nucleoside-diphosphate kinase: ak9.
Step 3: New starting compound: GDP => dGDP. dGDP + Thioredoxin disulfide + H2O <=> GDP + Thioredoxin (R02019, EC 1.17.4.1). Catalysed by ribonucleoside-diphosphate reductase subunit M1: 122773952, 122780007; ribonucleoside-diphosphate reductase subunit M2: rrm2b, 122762551, 122784352, 122784353.
Step 4: dGDP => dGTP. ATP + dGDP <=> ADP + dGTP (R01857, EC 2.7.4.6). Catalysed by nucleoside-diphosphate kinase: nme7, 122763217, nme6, nme4, nme3, 122759665; adenylate/nucleoside-diphosphate kinase: ak9.
Step 5: New starting compound: CDP => dCDP. dCDP + Thioredoxin disulfide + H2O <=> Thioredoxin + CDP (R02024, EC 1.17.4.1). Catalysed by ribonucleoside-diphosphate reductase subunit M1: 122773952, 122780007; ribonucleoside-diphosphate reductase subunit M2: rrm2b, 122762551, 122784352, 122784353.
Step 6: dCDP <=> dCTP. ATP + dCDP <=> ADP + dCTP (R02326, EC 2.7.4.6). Catalysed by nucleoside-diphosphate kinase: nme7, 122763217, nme6, nme4, nme3, 122759665; adenylate/nucleoside-diphosphate kinase: ak9.
Step 7: New starting compound: UDP => dUDP. Reaction R02018 (122773952, 122780007, rrm2b, 122762551, 122784352, 122784353), as in step 1 of module M00938.
Step 8: dUDP <=> dUTP. Reaction R02331 (nme7, 122763217, nme6, nme4, nme3, 122759665, ak9), as in step 2 of module M00938.

## De novo pyrimidine biosynthesis, glutamine (+ PRPP) => UMP (module M00051, partly present)
Step 1: L-Glutamine => Carbamoyl phosphate. 2 ATP + L-Glutamine + HCO3- + H2O <=> 2 ADP + Orthophosphate + L-Glutamate + Carbamoyl phosphate (R00575, EC 6.3.5.5). Catalysed by carbamoyl-phosphate synthase / aspartate carbamoyltransferase / dihydroorotase: cad (122784146).
Step 2: Carbamoyl phosphate => N-Carbamoyl-L-aspartate. Carbamoyl phosphate + L-Aspartate <=> Orthophosphate + N-Carbamoyl-L-aspartate (R01397, EC 2.1.3.2). Catalysed by carbamoyl-phosphate synthase / aspartate carbamoyltransferase / dihydroorotase: cad.
Step 3: N-Carbamoyl-L-aspartate <=> (S)-Dihydroorotate. (S)-Dihydroorotate + H2O <=> N-Carbamoyl-L-aspartate (R01993, EC 3.5.2.3). Catalysed by carbamoyl-phosphate synthase / aspartate carbamoyltransferase / dihydroorotase: cad.
Step 4: (S)-Dihydroorotate <=> Orotate. (S)-Dihydroorotate + Quinone <=> Orotate + Hydroquinone (R01868, EC 1.3.5.2). Catalysed by dihydroorotate dehydrogenase: dhodh (122772735).
Step 5: Orotate + 5-Phospho-alpha-D-ribose 1-diphosphate <=> Orotidine 5'-phosphate. Orotidine 5'-phosphate + Diphosphate <=> Orotate + 5-Phospho-alpha-D-ribose 1-diphosphate (R01870, EC 2.4.2.10). Catalysed by uridine monophosphate synthetase: umps (122783239).
Step 6: Orotidine 5'-phosphate => UMP. Orotidine 5'-phosphate <=> UMP + CO2 (R00965, EC 4.1.1.23). Catalysed by uridine monophosphate synthetase: umps.

## Further reactions
  UMP => Uridine. UMP + H2O <=> Uridine + Orthophosphate (R00963, EC 3.1.3.5). Catalysed by 5'-nucleotidase: nt5c1aa (122786764), nt5c2a (122781709), 122782524, nt5c2b (122771544), 122783728, nt5c2l1 (122758354), 122759602; 5'-nucleotidase: nt5e (122784349).
  Uridine => UMP. ATP + Uridine <=> ADP + UMP (R00964, EC 2.7.1.48). Catalysed by uridine kinase: uck2a (122781062), uck2b (122781782), 122776921, uckl1b (122777187), uck1 (122758052), si:ch211-243j20.2 (122784291).
  Uracil <=> Pseudouridine 5'-phosphate. Uracil + D-Ribose 5-phosphate <=> Pseudouridine 5'-phosphate + H2O (R01055, EC 4.2.1.70). Catalysed by pseudouridylate synthase / pseudouridine kinase: zgc:136858 (122775917).
  Uridine => UMP. UTP + Uridine <=> UDP + UMP (R00967). Catalysed by uridine kinase: uck2a, uck2b, 122776921, uckl1b, uck1, si:ch211-243j20.2.
  Uridine => UMP. GTP + Uridine <=> GDP + UMP (R00968, EC 2.7.1.48). Catalysed by uridine kinase: uck2a, uck2b, 122776921, uckl1b, uck1, si:ch211-243j20.2.
  Uridine => UMP. ITP + Uridine <=> IDP + UMP (R00970). Catalysed by uridine kinase: uck2a, uck2b, 122776921, uckl1b, uck1, si:ch211-243j20.2.
  Uridine <=> Uracil. Uridine + Orthophosphate <=> Uracil + alpha-D-Ribose 1-phosphate (R01876, EC 2.4.2.3). Catalysed by uridine phosphorylase: upp2 (122765534), upp1 (122774265).
  Uridine => UMP. dGTP + Uridine <=> dGDP + UMP (R01880). Catalysed by uridine kinase: uck2a, uck2b, 122776921, uckl1b, uck1, si:ch211-243j20.2.
  Uridine => UMP. dTTP + Uridine <=> dTDP + UMP (R02097). Catalysed by uridine kinase: uck2a, uck2b, 122776921, uckl1b, uck1, si:ch211-243j20.2.
  Uridine => UMP. dCTP + Uridine <=> dCDP + UMP (R02327). Catalysed by uridine kinase: uck2a, uck2b, 122776921, uckl1b, uck1, si:ch211-243j20.2.
  Uridine => UMP. dUTP + Uridine <=> dUDP + UMP (R02332). Catalysed by uridine kinase: uck2a, uck2b, 122776921, uckl1b, uck1, si:ch211-243j20.2.
  UDP => UMP. UDP + H2O <=> UMP + Orthophosphate (R00155, EC 3.6.1.5, 3.6.1.6). Catalysed by apyrase: entpd1 (122758898), entpd3 (122774223); ectonucleoside triphosphate diphosphohydrolase 5/6: entpd6 (122763161), 122763162, entpd5a (122782671), 122784056; soluble calcium-activated nucleotidase 1: 122760626, cant1b (122771485), cant1a (122785187); ectonucleoside triphosphate diphosphohydrolase 4: entpd4 (122769976).
  dUMP => dUDP. ATP + dUMP <=> ADP + dUDP (R02098, EC 2.7.4.9). Catalysed by dTMP kinase: 122760463, 122760684.
  dUMP => Deoxyuridine. dUMP + H2O <=> Deoxyuridine + Orthophosphate (R02102, EC 3.1.3.5, 3.1.3.89). Catalysed by 5'-nucleotidase: nt5c1aa, nt5c2a, 122782524, nt5c2b, 122783728, nt5c2l1, 122759602; 5'-deoxynucleotidase: hddc2 (122783711); 5'-nucleotidase: nt5e.
  Deoxyuridine => dUMP. ATP + Deoxyuridine <=> ADP + dUMP (R02099, EC 2.7.1.21). Catalysed by thymidine kinase: tk2 (122782260), tk1 (122771488).
  Deoxyuridine <=> Uracil. Deoxyuridine + Orthophosphate <=> Uracil + 2-Deoxy-D-ribose 1-phosphate (R02484, EC 2.4.2.3, 2.4.2.4). Catalysed by uridine phosphorylase: upp2, upp1; thymidine phosphorylase: 122761038.
  dTMP => Thymidine. dTMP + H2O <=> Thymidine + Orthophosphate (R01569, EC 3.1.3.5, 3.1.3.89). Catalysed by 5'-nucleotidase: nt5c1aa, nt5c2a, 122782524, nt5c2b, 122783728, nt5c2l1, 122759602; 5'-deoxynucleotidase: hddc2; 5'-nucleotidase: nt5e.
  Thymidine => dTMP. ATP + Thymidine <=> ADP + dTMP (R01567, EC 2.7.1.21). Catalysed by thymidine kinase: tk2, tk1.
  Thymidine <=> Thymine + 2-Deoxy-D-ribose 1-phosphate. Thymidine + Orthophosphate <=> Thymine + 2-Deoxy-D-ribose 1-phosphate (R01570, EC 2.4.2.4). Catalysed by thymidine phosphorylase: 122761038.
  dTDP => dTMP. dTDP + H2O <=> dTMP + Orthophosphate (R02092, EC 3.6.1.5). Catalysed by apyrase: entpd1, entpd3.
  dTTP => dTDP. dTTP + H2O <=> dTDP + Orthophosphate (R02095, EC 3.6.1.5). Catalysed by apyrase: entpd1, entpd3.
  dTTP => dTMP. dTTP + H2O <=> dTMP + Diphosphate (R11323, EC 3.6.1.9, 3.6.1.-). Catalysed by ectonucleotide pyrophosphatase/phosphodiesterase family member 1/3: 122764771, enpp1 (122784581); putative bifunctional nucleoside triphosphate pyrophosphatase / methyltransferase: asmtl (122765200).
  UTP => UDP. UTP + H2O <=> UDP + Orthophosphate (R00159, EC 3.6.1.5). Catalysed by apyrase: entpd1, entpd3.
  UTP => UMP. UTP + H2O <=> UMP + Diphosphate (R00662, EC 3.6.1.9, 3.6.1.-). Catalysed by ectonucleotide pyrophosphatase/phosphodiesterase family member 1/3: 122764771, enpp1; putative bifunctional nucleoside triphosphate pyrophosphatase / methyltransferase: asmtl.
  CTP => CMP. CTP + H2O <=> CMP + Diphosphate (R00515, EC 3.6.1.9, 3.6.1.-). Catalysed by ectonucleotide pyrophosphatase/phosphodiesterase family member 1/3: 122764771, enpp1; putative bifunctional nucleoside triphosphate pyrophosphatase / methyltransferase: asmtl.
  Cytidine => CMP. ATP + Cytidine <=> ADP + CMP (R00513, EC 2.7.1.48). Catalysed by uridine kinase: uck2a, uck2b, 122776921, uckl1b, uck1, si:ch211-243j20.2.
  CMP => Cytidine. CMP + H2O <=> Cytidine + Orthophosphate (R00511, EC 3.1.3.5, 3.1.3.91). Catalysed by 5'-nucleotidase: nt5c1aa, nt5c2a, 122782524, nt5c2b, 122783728, nt5c2l1, 122759602; 5'-nucleotidase: nt5e; 7-methylguanosine nucleotidase: nt5c3a (122775023), 122784906, 122759029.
  Cytidine => CMP. UTP + Cytidine <=> UDP + CMP (R00516). Catalysed by uridine kinase: uck2a, uck2b, 122776921, uckl1b, uck1, si:ch211-243j20.2.
  CMP <=> CDP. ATP + CMP <=> ADP + CDP (R00512, EC 2.7.4.14). Catalysed by UMP-CMP kinase: cmpk1.
  CDP => CMP. CDP + H2O <=> CMP + Orthophosphate (R00514, EC 3.6.1.5). Catalysed by apyrase: entpd1, entpd3.
  dCTP => dCMP. dCTP + H2O <=> dCMP + Diphosphate (R01668, EC 3.6.1.12). Catalysed by dCTP diphosphatase: dctpp1 (122770517).
  dCMP => dUMP. dCMP + H2O <=> dUMP + Ammonia (R01663, EC 3.5.4.12). Catalysed by dCMP deaminase: 122770894, 122770901.
  dCMP => Deoxycytidine. dCMP + H2O <=> Deoxycytidine + Orthophosphate (R01664, EC 3.1.3.5, 3.1.3.89). Catalysed by 5'-nucleotidase: nt5c1aa, nt5c2a, 122782524, nt5c2b, 122783728, nt5c2l1, 122759602; 5'-deoxynucleotidase: hddc2; 5'-nucleotidase: nt5e.
  Deoxycytidine => dCMP. ATP + Deoxycytidine <=> ADP + dCMP (R01666, EC 2.7.1.74). Catalysed by deoxycitidine/deoxyadenosine/deoxyguanosine kinase: dck (122787019), zgc:110540 (122780190).
  dCMP <=> dCDP. ATP + dCMP <=> ADP + dCDP (R01665, EC 2.7.4.14). Catalysed by UMP-CMP kinase: cmpk1.
  2'-Deoxy-5-hydroxymethylcytidine-5'-diphosphate => 2'-Deoxy-5-hydroxymethylcytidine-5'-triphosphate. 2'-Deoxy-5-hydroxymethylcytidine-5'-diphosphate + ATP <=> 2'-Deoxy-5-hydroxymethylcytidine-5'-triphosphate + ADP (R00139, EC 2.7.4.6). Catalysed by nucleoside-diphosphate kinase: nme7, 122763217, nme6, nme4, nme3, 122759665.
  Deoxycytidine => Deoxyuridine. Deoxycytidine + H2O <=> Deoxyuridine + Ammonia (R02485, EC 3.5.4.5). Catalysed by cytidine deaminase: zgc:103586 (122766625), cdab (122768285).
  Cytidine => CMP. GTP + Cytidine <=> GDP + CMP (R00517, EC 2.7.1.48). Catalysed by uridine kinase: uck2a, uck2b, 122776921, uckl1b, uck1, si:ch211-243j20.2.
  Cytidine => CMP. dATP + Cytidine <=> dADP + CMP (R01548). Catalysed by uridine kinase: uck2a, uck2b, 122776921, uckl1b, uck1, si:ch211-243j20.2.
  Cytidine => Uridine. Cytidine + H2O <=> Uridine + Ammonia (R01878, EC 3.5.4.5). Catalysed by cytidine deaminase: zgc:103586, cdab.
  Cytidine => CMP. dGTP + Cytidine <=> dGDP + CMP (R02091). Catalysed by uridine kinase: uck2a, uck2b, 122776921, uckl1b, uck1, si:ch211-243j20.2.
  Cytidine => CMP. dCTP + Cytidine <=> dCDP + CMP (R02371). Catalysed by uridine kinase: uck2a, uck2b, 122776921, uckl1b, uck1, si:ch211-243j20.2.
  Cytidine => CMP. dUTP + Cytidine <=> dUDP + CMP (R02372). Catalysed by uridine kinase: uck2a, uck2b, 122776921, uckl1b, uck1, si:ch211-243j20.2.
  CTP => CDP. CTP + H2O <=> CDP + Orthophosphate (R00569, EC 3.6.1.5). Catalysed by apyrase: entpd1, entpd3.
  P1,P4-Bis(5'-uridyl) tetraphosphate => UTP. P1,P4-Bis(5'-uridyl) tetraphosphate + H2O <=> UTP + UMP (R00969, EC 3.6.1.17). Catalysed by bis(5'-nucleosidyl)-tetraphosphatase: nudt2 (122768031).
  Pseudouridine => Pseudouridine 5'-phosphate. ATP + Pseudouridine <=> ADP + Pseudouridine 5'-phosphate (R03315, EC 2.7.1.83). Catalysed by pseudouridylate synthase / pseudouridine kinase: zgc:136858.

## Compounds on the reference map, across all species
UDP; DNA; RNA; CMP; CTP; L-Glutamine; UTP; Urea; beta-Alanine; UMP; Uracil; CDP; 5-Phospho-alpha-D-ribose 1-diphosphate; Carbamoyl phosphate; Thymine; Thymidine; 3-Oxopropanoate; dCMP; Orotate; Uridine; (S)-Dihydroorotate; dTDP; dTMP; dUMP; Cytosine; Malonate; 5,6-Dihydrouracil; N-Carbamoyl-L-aspartate; dCTP; dTTP; dUTP; Cytidine; Deoxyuridine; 2-Deoxy-D-ribose 1-phosphate; dCDP; Barbiturate; Deoxycytidine; 3',5'-Cyclic CMP; 3-Hydroxypropanoate; Orotidine 5'-phosphate; Pseudouridine 5'-phosphate; (R)-3-Amino-2-methylpropanoate; dUDP; 3'-UMP; Carbamate; Pseudouridine; Methylmalonate; 2',3'-Cyclic CMP; 2',3'-Cyclic UMP; 5-Methylcytosine; 3-Ureidopropionate; 5-Hydroxymethyldeoxycytidylate; 5-Methylbarbiturate; 3'-CMP; P1,P4-Bis(5'-uridyl) tetraphosphate; 2'-Deoxy-5-hydroxymethylcytidine-5'-diphosphate; 2'-Deoxy-5-hydroxymethylcytidine-5'-triphosphate; 3-Oxo-3-ureidopropanoate; (Z)-3-Ureidoacrylate peracid; (Z)-3-Peroxyaminoacrylate; Aminoacrylate; Ureidoacrylate; 3-Oxo-3-ureidoisobutyrate; (R)-5,6-Dihydrothymine; (R)-3-Ureidoisobutyrate; 3',5'-Cyclic UMP

## Modules complete in this genome
  Pyrimidine degradation, uracil => beta-alanine, thymine => 3-aminoisobutanoate (M00046)
  Pyrimidine ribonucleotide biosynthesis, UMP => UDP/UTP,CDP/CTP (M00052)
  Deoxyribonucleotide biosynthesis, ADP/GDP/CDP/UDP => dATP/dGTP/dCTP/dUTP (M00053)
  Pyrimidine deoxyribonucleotide biosynthesis, UDP => dTTP (M00938)

## Related pathways
  Pentose phosphate pathway; Arginine biosynthesis; Alanine, aspartate and glutamate metabolism; Valine, leucine and isoleucine degradation; beta-Alanine metabolism
